A KEGG organism pathway
Organism: Apis mellifera (honey bee) (Eukaryotes > Animals > Insects > Hymenoptera)
Projected from a reference pathway through KEGG orthologs, so not all of it need apply to this organism.

Reaction sequence 1
Step 1: L-Glutamate => 4-Aminobutanoate. L-Glutamate <=> 4-Aminobutanoate + CO2 (R00261, EC 4.1.1.15). Catalysed by glutamate decarboxylase: Gad1 (408432).
Step 2: 4-Aminobutanoate <=> Succinate semialdehyde. 4-Aminobutanoate + 2-Oxoglutarate <=> Succinate semialdehyde + L-Glutamate (R01648, EC 2.6.1.19). Catalysed by 4-aminobutyrate aminotransferase / (S)-3-amino-2-methylpropionate transaminase: Gabat (408955), 412177.
Step 3: Succinate semialdehyde => Succinate. Succinate semialdehyde + NAD+ + H2O <=> Succinate + NADH + H+ (R00713, EC 1.2.1.24). Catalysed by succinate-semialdehyde dehydrogenase: Ssadh (412305).

Reaction sequence 2 (genes listed for only part of it)
Step 1: Acetyl-CoA <=> Acetoacetyl-CoA. 2 Acetyl-CoA <=> CoA + Acetoacetyl-CoA (R00238, EC 2.3.1.9). Catalysed by acetyl-CoA C-acetyltransferase: Acat1 (726218), Acat2 (551395).
Step 2: Acetoacetyl-CoA + Acetyl-CoA => (S)-3-Hydroxy-3-methylglutaryl-CoA. (S)-3-Hydroxy-3-methylglutaryl-CoA + CoA <=> Acetyl-CoA + H2O + Acetoacetyl-CoA (R01978, EC 2.3.3.10). Catalysed by hydroxymethylglutaryl-CoA synthase: 413763.
Step 3: (S)-3-Hydroxy-3-methylglutaryl-CoA => Acetoacetate + Acetyl-CoA. (S)-3-Hydroxy-3-methylglutaryl-CoA <=> Acetyl-CoA + Acetoacetate (R01360, EC 4.1.3.4). Catalysed by hydroxymethylglutaryl-CoA lyase: 726494.
Step 4: Acetoacetate <=> (R)-3-Hydroxybutanoate. (R)-3-Hydroxybutanoate + NAD+ <=> Acetoacetate + NADH + H+ (R01361, EC 1.1.1.30). Catalysed by 3-hydroxybutyrate dehydrogenase: 409087.
Step 5: From the product of step 3: Acetoacetate => Acetone. Reaction R01366. No gene is listed for this step.

Further reactions
* Acetoacetate <=> Acetoacetyl-CoA. Succinyl-CoA + Acetoacetate <=> Succinate + Acetoacetyl-CoA (R00410, EC 2.8.3.5). Catalysed by 3-oxoacid CoA-transferase: SCOT (409157).
* Butanoyl-CoA => Crotonoyl-CoA. Butanoyl-CoA + FAD <=> FADH2 + Crotonoyl-CoA (R01175, EC 1.3.8.1). Catalysed by butyryl-CoA dehydrogenase: Arc42 (411697).
* Crotonoyl-CoA <=> (S)-3-Hydroxybutanoyl-CoA. (S)-3-Hydroxybutanoyl-CoA <=> Crotonoyl-CoA + H2O (R03026, EC 4.2.1.17). Catalysed by enoyl-CoA hydratase: Echs1 (409150); enoyl-CoA hydratase / long-chain 3-hydroxyacyl-CoA dehydrogenase: Mtpalpha (410325).
* 2-Oxoglutarate => 2-Hydroxyglutarate. 2-Hydroxyglutarate + FAD <=> 2-Oxoglutarate + FADH2 (R03534, EC 1.1.99.2). Catalysed by 2-hydroxyglutarate dehydrogenase: L2HGDH (410999).

The pathway described above: Butanoate metabolism - Apis mellifera (honey bee)
KEGG pathway ame00650
Class: Metabolism > Carbohydrate metabolism

Modules complete in this genome
* GABA (gamma-Aminobutyrate) shunt (M00027)
